Glycolysis in Dielma fastidiosa

Class: Carbohydrate degradation. Proteins placed by automatic annotation (unreviewed entries).

Sub-pathway: D-glyceraldehyde 3-phosphate and glycerone phosphate from D-glucose
Step 2 of 4: glucose-6-phosphate isomerase (EC 5.3.1.9). Genes: pgi (DES51_111100, A0A318KL26)
  alpha-D-glucose 6-phosphate = beta-D-fructose 6-phosphate [RHEA:11816]
Step 3 of 4: diphosphate--fructose-6-phosphate 1-phosphotransferase (EC 2.7.1.90). Genes: pfp (DES51_11459, A0A2V2FC34)
  beta-D-fructose 6-phosphate + diphosphate = beta-D-fructose 1,6-bisphosphate + phosphate + H(+) [RHEA:13613]
Step 3 of 4: 6-phosphofructokinase (EC 2.7.1.11). Genes: pfkA (DES51_110101, A0A2V2FWJ1)
  beta-D-fructose 6-phosphate + ATP = beta-D-fructose 1,6-bisphosphate + ADP + H(+) [RHEA:16109]

Sub-pathway: D-glyceraldehyde 3-phosphate from glycerone phosphate
Step 1 of 1: triose-phosphate isomerase (EC 5.3.1.1). Genes: tpiA (DES51_105263, A0A2V2F3E5), DES51_101247 (A0A318L125)
  D-glyceraldehyde 3-phosphate = dihydroxyacetone phosphate [RHEA:18585]

Sub-pathway: pyruvate from D-glyceraldehyde 3-phosphate
Step 2 of 5: phosphoglycerate kinase (EC 2.7.2.3). Genes: pgk (DES51_105264, A0A2V2F442)
  (2R)-3-phosphoglycerate + ATP = (2R)-3-phospho-glyceroyl phosphate + ADP [RHEA:14801]
Step 3 of 5: phosphoglycerate mutase (2,3-diphosphoglycerate-dependent) (EC 5.4.2.11); phosphoglycerate mutase (2,3-diphosphoglycerate-independent) (EC 5.4.2.12). Genes: gpmA (DES51_11249, A0A318KHA3), DES51_10796 (A0A318KS59)
  (2R)-2-phosphoglycerate = (2R)-3-phosphoglycerate [RHEA:15901]
Step 4 of 5: phosphopyruvate hydratase (EC 4.2.1.11). Genes: eno (DES51_105251, A0A2V2FEX4)
  (2R)-2-phosphoglycerate = phosphoenolpyruvate + H2O [RHEA:10164]
Step 5 of 5: pyruvate kinase (EC 2.7.1.40). Genes: DES51_110102 (A0A318KM88)
  pyruvate + ATP = phosphoenolpyruvate + ADP + H(+) [RHEA:18157]

Not placed at a step:
Other members. Genes: DES51_10198 (A0A318L7Q4)
